Pathway: Phenylalanine, tyrosine and tryptophan biosynthesis - Chryseobacterium gleum
KEGG pathway cgle00400
Organism: Chryseobacterium gleum (Prokaryotes > Bacteria > Bacteroidota > Chryseobacterium)
Genes are placed on KEGG's reference pathway by orthology. The organism may not use every step.
Class: Metabolism > Amino acid metabolism

[Tryptophan biosynthesis, chorismate => tryptophan (module M00023, complete in this genome)]
Step 1: Chorismate => Anthranilate. Chorismate + Ammonia <=> Anthranilate + Pyruvate + H2O (R00985, EC 4.1.3.27). Catalysed by anthranilate synthase component I: trpE (NCTC11432_05266); anthranilate synthase component II: pabA (NCTC11432_05265). Alternatively: Chorismate + L-Glutamine <=> Anthranilate + Pyruvate + L-Glutamate (R00986, EC 4.1.3.27). Catalysed by anthranilate synthase component I: trpE; anthranilate synthase component II: pabA.
Step 2: Anthranilate <=> N-(5-Phospho-D-ribosyl)anthranilate. N-(5-Phospho-D-ribosyl)anthranilate + Diphosphate <=> Anthranilate + 5-Phospho-alpha-D-ribose 1-diphosphate (R01073, EC 2.4.2.18). Catalysed by anthranilate phosphoribosyltransferase: trpD2 (NCTC11432_05264).
Step 3: N-(5-Phospho-D-ribosyl)anthranilate <=> 1-(2-Carboxyphenylamino)-1-deoxy-D-ribulose 5-phosphate (R03509, EC 5.3.1.24). Catalysed by phosphoribosylanthranilate isomerase: trpF (NCTC11432_05262).
Step 4: 1-(2-Carboxyphenylamino)-1-deoxy-D-ribulose 5-phosphate <=> Indoleglycerol phosphate. 1-(2-Carboxyphenylamino)-1-deoxy-D-ribulose 5-phosphate <=> Indoleglycerol phosphate + CO2 + H2O (R03508, EC 4.1.1.48). Catalysed by indole-3-glycerol phosphate synthase: trpC (NCTC11432_05263).
Step 5: Indoleglycerol phosphate <=> L-Tryptophan. L-Serine + Indoleglycerol phosphate <=> L-Tryptophan + D-Glyceraldehyde 3-phosphate + H2O (R02722, EC 4.2.1.20). Catalysed by tryptophan synthase alpha chain: trpA (NCTC11432_05258); tryptophan synthase beta chain: trpB (NCTC11432_05259).

[Shikimate pathway, phosphoenolpyruvate + erythrose-4P => chorismate (module M00022, partly present)]
Step 1: Phosphoenolpyruvate + D-Erythrose 4-phosphate => 2-Dehydro-3-deoxy-D-arabino-heptonate 7-phosphate. Reaction R01826. No gene is listed for this step.
Step 2: 2-Dehydro-3-deoxy-D-arabino-heptonate 7-phosphate => 3-Dehydroquinate. 2-Dehydro-3-deoxy-D-arabino-heptonate 7-phosphate <=> 3-Dehydroquinate + Orthophosphate (R03083, EC 4.2.3.4). Catalysed by 3-dehydroquinate synthase: aroB (NCTC11432_00608).
Step 3: 3-Dehydroquinate <=> 3-Dehydroshikimate. 3-Dehydroquinate <=> 3-Dehydroshikimate + H2O (R03084, EC 4.2.1.10). Catalysed by 3-dehydroquinate dehydratase II: aroQ (NCTC11432_03697).
Step 4: 3-Dehydroshikimate <=> Shikimate. Reaction R02413. No gene is listed for this step.
Step 5: Shikimate => Shikimate 3-phosphate. ATP + Shikimate <=> ADP + Shikimate 3-phosphate (R02412, EC 2.7.1.71). Catalysed by shikimate kinase: aroK (NCTC11432_04239).
Step 6: Shikimate 3-phosphate <=> 5-O-(1-Carboxyvinyl)-3-phosphoshikimate. Phosphoenolpyruvate + Shikimate 3-phosphate <=> Orthophosphate + 5-O-(1-Carboxyvinyl)-3-phosphoshikimate (R03460, EC 2.5.1.19). Catalysed by 3-phosphoshikimate 1-carboxyvinyltransferase: aroA_2 (NCTC11432_02911).
Step 7: 5-O-(1-Carboxyvinyl)-3-phosphoshikimate => Chorismate. 5-O-(1-Carboxyvinyl)-3-phosphoshikimate <=> Chorismate + Orthophosphate (R01714, EC 4.2.3.5). Catalysed by chorismate synthase: aroC (NCTC11432_02546).

[Phenylalanine biosynthesis, chorismate => phenylpyruvate => phenylalanine (module M00024, partly present)]
Step 1: Chorismate <=> Prephenate (R01715, EC 5.4.99.5). Catalysed by chorismate mutase: aroA_1 (NCTC11432_00280).
Step 2: Prephenate => Phenylpyruvate. Prephenate <=> Phenylpyruvate + H2O + CO2 (R01373, EC 4.2.1.51). Catalysed by prephenate dehydratase: pheA (NCTC11432_05317).
Step 3: Phenylpyruvate <=> L-Phenylalanine. L-Phenylalanine + 2-Oxoglutarate <=> Phenylpyruvate + L-Glutamate (R00694, EC 2.6.1.1, 2.6.1.9). Catalysed by aspartate aminotransferase: NCTC11432_00313, NCTC11432_00894, aspC (NCTC11432_02484); histidinol-phosphate aminotransferase: hisC_1 (NCTC11432_00561).

[Tyrosine biosynthesis, chorismate => HPP => tyrosine (module M00025, partly present)]
Step 1: Chorismate <=> Prephenate. Reaction R01715 (aroA_1), as in step 1 of module M00024.
Step 2: Prephenate <=> 3-(4-Hydroxyphenyl)pyruvate. Prephenate + NAD+ <=> 3-(4-Hydroxyphenyl)pyruvate + CO2 + NADH + H+ (R01728, EC 1.3.1.12). Catalysed by prephenate dehydrogenase: tyrC (NCTC11432_05074).
Step 3: 3-(4-Hydroxyphenyl)pyruvate <=> L-Tyrosine. L-Tyrosine + 2-Oxoglutarate <=> 3-(4-Hydroxyphenyl)pyruvate + L-Glutamate (R00734, EC 2.6.1.1, 2.6.1.9). Catalysed by aspartate aminotransferase: NCTC11432_00313, NCTC11432_00894, aspC; histidinol-phosphate aminotransferase: hisC_1.

[Further reactions]
- L-Arogenate => L-Phenylalanine. L-Arogenate <=> L-Phenylalanine + H2O + CO2 (R00691, EC 4.2.1.51). Catalysed by prephenate dehydratase: pheA.
- Indoleglycerol phosphate <=> Indole. Indoleglycerol phosphate <=> Indole + D-Glyceraldehyde 3-phosphate (R02340, EC 4.2.1.20). Catalysed by tryptophan synthase alpha chain: trpA; tryptophan synthase beta chain: trpB.
- Indole => L-Tryptophan. L-Serine + Indole <=> L-Tryptophan + H2O (R00674, EC 4.2.1.20). Catalysed by tryptophan synthase alpha chain: trpA; tryptophan synthase beta chain: trpB.

[Modules complete in this genome]
- Tryptophan biosynthesis, chorismate => tryptophan (M00023)
